# TRAV1-1
Organism: Homo sapiens
Evidence: text mining, prediction, high-throughput screens or automatic expansion of pathway diagrams; not curated as such by hand
Identifier: A0A0B4J248
Protein name: T cell receptor alpha variable 1-1

Text-mined or predicted regulation:
- Transcription factors without a cited paper, each regulates transcription of TRAV1-1: CEBPA, FOXA1 [PAZAR, DoRothEA confidence D]

Intercellular roles and location: plasma membrane, receptor